EMBL GEMs Magnetospirillum gryphiswaldense MSR 1 v2: Coenzymes and prosthetic groups
Organism: Magnetospirillum gryphiswaldense MSR 1 v2
4 reactions and 3 genes.
The model file names no subsystems; reactions are grouped by the subsystem or pathway that their identifiers have in BiGG, VMH, KEGG or MetaCyc, so a group may be only a fragment of its pathway.

reaction | equation | compartment | EC | gene rule | PMID
4 amino 5 hydroxymethyl 2 methylpyrimidine synthetase | 5-amino-1-(5-phospho-D-ribosyl)imidazole + H2O -> 4-Amino-5-hydroxymethyl-2-methylpyrimidine + Glycolaldehyde + 0.5 O2 + Phosphate | cytosol | - | WP_024078324.1 | -
Uroporphyrinogen methyltransferase | 2 S-Adenosyl-L-methionine + Uroporphyrinogen III -> 2 S-Adenosyl-L-homocysteine + 2 H+ + Dihydrosirohydrochlorin | cytosol | 2.1.1.107 | WP_024081378.1 | -
Sirohydrochlorin dehydrogenase  NAD | NAD+ + Dihydrosirohydrochlorin -> H+ + NADH + Sirohydrochlorin | cytosol | 1.3.1.76 | - | -
Sirohydrochlorin ferrochetalase | Fe2+ + Sirohydrochlorin -> 2 H+ + Siroheme | cytosol | 4.99.1.4 | WP_024081384.1 | -

Genes: WP_024078324.1, WP_024081384.1, WP_024081378.1